alpha-Linolenic acid metabolism - Quercus lobata (valley oak)
KEGG pathway qlo00592
Organism: Quercus lobata (valley oak) (Eukaryotes > Plants > Eudicots > Beech family)
Projected from a reference pathway through KEGG orthologs, so not all of it need apply to this organism.
Only part of this genome's gene assignments is listed here.
Class: Metabolism > Lipid metabolism

Jasmonic acid biosynthesis (module M00113, complete in this genome):
1) (9Z,12Z,15Z)-Octadecatrienoic acid => 13(S)-HPOT. (9Z,12Z,15Z)-Octadecatrienoic acid + Oxygen <=> 13(S)-HPOT (R07869, EC 1.13.11.12). Catalysed by lipoxygenase: 115959793, 115976223, 115976234, 115976243, 115976254, 115976262, LOX6 (115982279), 115989795, 115990463, 115991611, 115992985.
2) 13(S)-HPOT => (9Z,15Z)-(13S)-12,13-Epoxyoctadeca-9,11,15-trienoic acid. 13(S)-HPOT <=> (9Z,15Z)-(13S)-12,13-Epoxyoctadeca-9,11,15-trienoic acid + H2O (R07863, EC 4.2.1.92). Catalysed by hydroperoxide dehydratase: 115967624, 115967647, 115968961, 115969245, 115972624, AOS (115974259).
3) (9Z,15Z)-(13S)-12,13-Epoxyoctadeca-9,11,15-trienoic acid <=> (9S,13S,15Z)-12-Oxophyto-10,15-dienoate (R03402, EC 5.3.99.6). Catalysed by allene oxide cyclase: 115975827, 115975828, 115975829, 115988347.
4) (9S,13S,15Z)-12-Oxophyto-10,15-dienoate => (9S,13S,15Z)-12-Oxo-10,11-dihydrophyto-15-enoate. (9S,13S,15Z)-12-Oxo-10,11-dihydrophyto-15-enoate + NADP+ <=> (9S,13S,15Z)-12-Oxophyto-10,15-dienoate + NADPH + H+ (R03401, EC 1.3.1.42). Catalysed by 12-oxophytodienoic acid reductase: 115959098, 115960180, 115960182, 115960630, 115960681, 115960790, 115960804, 115960810, 115960823, 115968692, 115974659.
5) (9S,13S,15Z)-12-Oxo-10,11-dihydrophyto-15-enoate => OPC8-CoA. Reaction R07887.
6) OPC8-CoA => trans-2-Enoyl-OPC8-CoA. OPC8-CoA + FAD <=> trans-2-Enoyl-OPC8-CoA + FADH2 (R07888, EC 1.3.3.6). Catalysed by acyl-CoA oxidase: ACX4 (115953806), 115971139, ACX2 (115995050).
7) trans-2-Enoyl-OPC8-CoA => 3-Oxo-OPC8-CoA. 3-Hydroxy-OPC8-CoA <=> trans-2-Enoyl-OPC8-CoA + H2O (R07889, EC 4.2.1.17). Catalysed by enoyl-CoA hydratase/3-hydroxyacyl-CoA dehydrogenase: AIM1 (115975697), MFP2 (115994699). Alternatively: 3-Hydroxy-OPC8-CoA + NAD+ <=> 3-Oxo-OPC8-CoA + NADH + H+ (R07890, EC 1.1.1.211, 1.1.1.35). Catalysed by enoyl-CoA hydratase/3-hydroxyacyl-CoA dehydrogenase: AIM1, MFP2.
8) 3-Oxo-OPC8-CoA => OPC6-CoA. OPC6-CoA + Acetyl-CoA <=> CoA + 3-Oxo-OPC8-CoA (R07891, EC 2.3.1.16). Catalysed by acetyl-CoA acyltransferase 1: 115962099, 115994916.
9) OPC6-CoA => trans-2-Enoyl-OPC6-CoA. OPC6-CoA + FAD <=> trans-2-Enoyl-OPC6-CoA + FADH2 (R07892, EC 1.3.3.6). Catalysed by acyl-CoA oxidase: ACX4, 115971139, ACX2.
10) trans-2-Enoyl-OPC6-CoA => 3-Oxo-OPC6-CoA. 3-Hydroxy-OPC6-CoA <=> trans-2-Enoyl-OPC6-CoA + H2O (R07893, EC 4.2.1.17). Catalysed by enoyl-CoA hydratase/3-hydroxyacyl-CoA dehydrogenase: AIM1, MFP2. Alternatively: 3-Hydroxy-OPC6-CoA + NAD+ <=> 3-Oxo-OPC6-CoA + NADH + H+ (R07894, EC 1.1.1.211, 1.1.1.35). Catalysed by enoyl-CoA hydratase/3-hydroxyacyl-CoA dehydrogenase: AIM1, MFP2.
11) 3-Oxo-OPC6-CoA => OPC4-CoA. OPC4-CoA + Acetyl-CoA <=> CoA + 3-Oxo-OPC6-CoA (R07895, EC 2.3.1.16). Catalysed by acetyl-CoA acyltransferase 1: 115962099, 115994916.
12) OPC4-CoA => trans-2-Enoyl-OPC4-CoA. OPC4-CoA + FAD <=> trans-2-Enoyl-OPC4-CoA + FADH2 (R07896, EC 1.3.3.6). Catalysed by acyl-CoA oxidase: ACX4, 115971139, ACX2.
13) trans-2-Enoyl-OPC4-CoA => 3-Oxo-OPC4-CoA. 3-Hydroxy-OPC4-CoA <=> trans-2-Enoyl-OPC4-CoA + H2O (R07897, EC 4.2.1.17). Catalysed by enoyl-CoA hydratase/3-hydroxyacyl-CoA dehydrogenase: AIM1, MFP2. Alternatively: 3-Hydroxy-OPC4-CoA + NAD+ <=> 3-Oxo-OPC4-CoA + NADH + H+ (R07898, EC 1.1.1.211, 1.1.1.35). Catalysed by enoyl-CoA hydratase/3-hydroxyacyl-CoA dehydrogenase: AIM1, MFP2.
14) 3-Oxo-OPC4-CoA => (+)-7-Isojasmonic acid CoA. (+)-7-Isojasmonic acid CoA + Acetyl-CoA <=> CoA + 3-Oxo-OPC4-CoA (R07899, EC 2.3.1.16). Catalysed by acetyl-CoA acyltransferase 1: 115962099, 115994916.
15) (+)-7-Isojasmonic acid CoA => (+)-7-Isojasmonic acid. Reaction R07902.

Further reactions:
* (9Z,12Z,15Z)-Octadecatrienoic acid => 9(S)-HPOT. (9Z,12Z,15Z)-Octadecatrienoic acid + Oxygen <=> 9(S)-HPOT (R07864, EC 1.13.11.12). Catalysed by lipoxygenase: 115959793, 115976223, 115976234, 115976243, 115976254, 115976262, LOX6, 115989795, 115990463, 115991611, 115992985.
* 9(S)-HPOT => 9,10-EOT. 9(S)-HPOT <=> 9,10-EOT + H2O (R07865, EC 4.2.1.92). Catalysed by hydroperoxide dehydratase: 115967624, 115967647, 115968961, 115969245, 115972624, AOS.
* 9(S)-HPOT => 3,6-Nonadienal + 9-Oxononanoic acid. 9(S)-HPOT <=> 9-Oxononanoic acid + 3,6-Nonadienal (R07868). Catalysed by hydroperoxide lyase: HPL1 (115955194).
* (9Z,12Z,15Z)-Octadecatrienoic acid => 2(R)-HPOT. (9Z,12Z,15Z)-Octadecatrienoic acid + Oxygen <=> 2(R)-HPOT (R12775, EC 1.13.11.92). Catalysed by fatty acid alpha-dioxygenase: 115956813, 115963520, 115978290, 115978291.
* 13(S)-HPOT => 3-Hexenal + 12-Oxo-9(Z)-dodecenoic acid. 13(S)-HPOT <=> 12-Oxo-9(Z)-dodecenoic acid + 3-Hexenal (R07870). Catalysed by hydroperoxide lyase: HPL1.
* 3-Hexenal => 3-Hexenol. 3-Hexenal + NADH + H+ <=> 3-Hexenol + NAD+ (R10783, EC 1.1.1.1). Catalysed by alcohol dehydrogenase class-P: 115952941, 115952942, 115958193, 115959765, 115959767, 115962300, 115968034, 115968035, 115968322, 115968324, 115975076, 115975077, 115975078, 115975080, 115977935, 115993900, 115993901.
* 9-Hydroxy-12-oxo-10(E),15(Z)-octadecadienoic acid => 9-Hydroxy-12-oxo-15(Z)-octadecenoic acid. 9-Hydroxy-12-oxo-10(E),15(Z)-octadecadienoic acid + NADPH + H+ <=> 9-Hydroxy-12-oxo-15(Z)-octadecenoic acid + NADP+ (R12141, EC 1.3.1.-). Catalysed by chloroplastic oxoene reductase: 115959027, 115959716, 115960608, 115960911.
* (-)-Jasmonic acid => Methyl jasmonate. S-Adenosyl-L-methionine + (-)-Jasmonic acid <=> S-Adenosyl-L-homocysteine + Methyl jasmonate (R05759, EC 2.1.1.141). Catalysed by jasmonate O-methyltransferase: 115953652, 115974375, 115977936.
* Phosphatidylcholine => (9Z,12Z,15Z)-Octadecatrienoic acid. Phosphatidylcholine + H2O <=> 1-Acyl-sn-glycero-3-phosphocholine + (9Z,12Z,15Z)-Octadecatrienoic acid (R07859, EC 3.1.1.4). Catalysed by secretory phospholipase A2: PLA2-ALPHA (115959304); TAG lipase / steryl ester hydrolase / phospholipase A2 / LPA acyltransferase: SDP1 (115952754).
* Phosphatidylcholine => (9Z,12Z,15Z)-Octadecatrienoic acid. Phosphatidylcholine + H2O <=> 2-Acyl-sn-glycero-3-phosphocholine + (9Z,12Z,15Z)-Octadecatrienoic acid (R07860, EC 3.1.1.32). Catalysed by phospholipase A1: 115985015, 115985016; phospholipase A1: 115968670, LCAT3 (115991295).

Modules complete in this genome:
* Jasmonic acid biosynthesis (M00113)
